L-proline degradation into L-glutamate in Desulfosalsimonas propionicica

Class: Amino-acid degradation. Proteins placed by automatic annotation (unreviewed entries).

Sub-pathway: L-glutamate from L-proline
Step 2 of 2: L-glutamate gamma-semialdehyde dehydrogenase (EC 1.2.1.88). Genes: HNR65_001424 (A0A7W0C8G3)
  L-glutamate 5-semialdehyde + NAD(+) + H2O = L-glutamate + NADH + 2 H(+) [RHEA:30235]
